FMN biosynthesis in Brachybacterium nesterenkovii

Class: Cofactor biosynthesis. Proteins placed by automatic annotation (unreviewed entries).

Sub-pathway: FMN from riboflavin (ATP route)
Step 1 of 1: riboflavin kinase (EC 2.7.1.26); FAD synthase (EC 2.7.7.2). Genes: FM110_06260 (A0A1X6WYZ3)
  riboflavin + ATP = FMN + ADP + H(+) [RHEA:14357]
  FMN + ATP + H(+) = FAD + diphosphate [RHEA:17237]
